Organism: Eucalyptus grandis
Source: MapMan bin assignment (PLAZA 5.0)

Genes assigned to this bin (11):
LOC104419341, LOC104419342, LOC104419688, LOC104422730, LOC104425123, LOC104432735, LOC104432949, LOC104441148, LOC104448792, LOC104448981, LOC104456352

MapMan bin: Redox homeostasis > thiol-based redox regulation > thioredoxin activities > H-type thioredoxin
Identifier: 10.4.3.2
Parent bin: Redox homeostasis > thiol-based redox regulation > thioredoxin activities
